Organism: Nocardioides marmoriginsengisoli. Proteins placed by automatic annotation (unreviewed entries).

Member: maltokinase (EC 2.7.1.175). Genes: EFK50_16065 (A0A3N0CIE7)
  D-maltose + ATP = alpha-maltose 1-phosphate + ADP + H(+) [RHEA:31915]
Other members. Genes: glgB (EFK50_16060, A0A3N0CIP8)

Pathway: glycogen biosynthesis (glycan biosynthesis) in Nocardioides marmoriginsengisoli.
